A KEGG organism pathway
Organism: Saccharothrix espanaensis (Prokaryotes > Bacteria > Actinomycetota > Saccharothrix)
Projected from a reference pathway through KEGG orthologs, so not all of it need apply to this organism.

## Reactions
* UDP-N-acetyl-alpha-D-glucosamine => UDP-N-acetyl-3-(1-carboxyvinyl)-D-glucosamine. Phosphoenolpyruvate + UDP-N-acetyl-alpha-D-glucosamine <=> UDP-N-acetyl-3-(1-carboxyvinyl)-D-glucosamine + Orthophosphate (R00660, EC 2.5.1.7). Catalysed by UDP-N-acetylglucosamine 1-carboxyvinyltransferase: murA (BN6_73450).
* UDP-N-acetyl-3-(1-carboxyvinyl)-D-glucosamine => UDP-N-acetylmuramate. UDP-N-acetylmuramate + NAD+ <=> UDP-N-acetyl-3-(1-carboxyvinyl)-D-glucosamine + NADH + H+ (R03191, EC 1.3.1.98). Catalysed by UDP-N-acetylmuramate dehydrogenase: murB (BN6_81230).
* UDP-N-acetylmuramate => UDP-N-acetylmuramoyl-L-alanine. ATP + UDP-N-acetylmuramate + L-Alanine <=> ADP + Orthophosphate + UDP-N-acetylmuramoyl-L-alanine (R03193, EC 6.3.2.8). Catalysed by UDP-N-acetylmuramate--alanine ligase: murC (BN6_69070).
* UDP-N-acetylmuramoyl-L-alanine => UDP-N-acetylmuramoyl-L-alanyl-D-glutamate. ATP + UDP-N-acetylmuramoyl-L-alanine + D-Glutamate <=> ADP + Orthophosphate + UDP-N-acetylmuramoyl-L-alanyl-D-glutamate (R02783, EC 6.3.2.9). Catalysed by UDP-N-acetylmuramoylalanine--D-glutamate ligase: murD (BN6_69140).
* UDP-N-acetylmuramoyl-L-alanyl-gamma-D-glutamyl-L-lysine + D-Alanyl-D-alanine => UDPMurNAc(oyl-L-Ala-D-gamma-Glu-L-Lys-D-Ala-D-Ala). ATP + UDP-N-acetylmuramoyl-L-alanyl-gamma-D-glutamyl-L-lysine + D-Alanyl-D-alanine <=> ADP + Orthophosphate + UDPMurNAc(oyl-L-Ala-D-gamma-Glu-L-Lys-D-Ala-D-Ala) (R04573, EC 6.3.2.10). Catalysed by UDP-N-acetylmuramoyl-tripeptide--D-alanyl-D-alanine ligase: murF (BN6_69160).
* UDPMurNAc(oyl-L-Ala-D-gamma-Glu-L-Lys-D-Ala-D-Ala) + di-trans,poly-cis-Undecaprenyl phosphate => MurAc(oyl-L-Ala-D-gamma-Glu-L-Lys-D-Ala-D-Ala)-diphospho-undecaprenol. UDPMurNAc(oyl-L-Ala-D-gamma-Glu-L-Lys-D-Ala-D-Ala) + di-trans,poly-cis-Undecaprenyl phosphate <=> UMP + MurAc(oyl-L-Ala-D-gamma-Glu-L-Lys-D-Ala-D-Ala)-diphospho-undecaprenol (R05629, EC 2.7.8.13). Catalysed by phospho-N-acetylmuramoyl-pentapeptide-transferase: BN6_69150.
* MurAc(oyl-L-Ala-D-gamma-Glu-L-Lys-D-Ala-D-Ala)-diphospho-undecaprenol => Undecaprenyl-diphospho-N-acetylmuramoyl-(N-acetylglucosamine)-L-alanyl-gamma-D-glutamyl-L-lysyl-D-alanyl-D-alanine. MurAc(oyl-L-Ala-D-gamma-Glu-L-Lys-D-Ala-D-Ala)-diphospho-undecaprenol + UDP-N-acetyl-alpha-D-glucosamine <=> Undecaprenyl-diphospho-N-acetylmuramoyl-(N-acetylglucosamine)-L-alanyl-gamma-D-glutamyl-L-lysyl-D-alanyl-D-alanine + UDP (R05662, EC 2.4.1.227). Catalysed by UDP-N-acetylglucosamine--N-acetylmuramyl-(pentapeptide) pyrophosphoryl-undecaprenol N-acetylglucosamine transferase: murG (BN6_69080).
* Undecaprenyl-diphospho-N-acetylmuramoyl-(N-acetylglucosamine)-L-alanyl-gamma-D-glutamyl-L-lysyl-D-alanyl-D-alanine => Undecaprenyl-diphospho-N-acetylmuramoyl-(N-acetylglucosamine)-L-alanyl-D-isoglutaminyl-L-lysyl-D-alanyl-D-alanine. ATP + Undecaprenyl-diphospho-N-acetylmuramoyl-(N-acetylglucosamine)-L-alanyl-gamma-D-glutamyl-L-lysyl-D-alanyl-D-alanine + Ammonia <=> ADP + Orthophosphate + Undecaprenyl-diphospho-N-acetylmuramoyl-(N-acetylglucosamine)-L-alanyl-D-isoglutaminyl-L-lysyl-D-alanyl-D-alanine (R05030, EC 6.3.5.13). Catalysed by lipid II isoglutaminyl synthase (glutamine-hydrolysing): BN6_12030; lipid II isoglutaminyl synthase (glutamine-hydrolysing): BN6_12040.
* UDP-N-acetylmuramoyl-L-alanyl-D-glutamate => UDP-N-acetylmuramoyl-L-alanyl-gamma-D-glutamyl-meso-2,6-diaminopimelate. ATP + UDP-N-acetylmuramoyl-L-alanyl-D-glutamate + meso-2,6-Diaminoheptanedioate <=> ADP + Orthophosphate + UDP-N-acetylmuramoyl-L-alanyl-gamma-D-glutamyl-meso-2,6-diaminopimelate (R02788, EC 6.3.2.13). Catalysed by UDP-N-acetylmuramoyl-L-alanyl-D-glutamate--2,6-diaminopimelate ligase: murE (BN6_69170).
* UDP-N-acetylmuramoyl-L-alanyl-gamma-D-glutamyl-meso-2,6-diaminopimelate + D-Alanyl-D-alanine => UDP-N-acetylmuramoyl-L-alanyl-D-glutamyl-6-carboxy-L-lysyl-D-alanyl-D-alanine. ATP + UDP-N-acetylmuramoyl-L-alanyl-gamma-D-glutamyl-meso-2,6-diaminopimelate + D-Alanyl-D-alanine <=> ADP + Orthophosphate + UDP-N-acetylmuramoyl-L-alanyl-D-glutamyl-6-carboxy-L-lysyl-D-alanyl-D-alanine (R04617, EC 6.3.2.10). Catalysed by UDP-N-acetylmuramoyl-tripeptide--D-alanyl-D-alanine ligase: murF.
* UDP-N-acetylmuramoyl-L-alanyl-D-glutamyl-6-carboxy-L-lysyl-D-alanyl-D-alanine + di-trans,poly-cis-Undecaprenyl phosphate => Undecaprenyl-diphospho-N-acetylmuramoyl-L-alanyl-D-glutamyl-meso-2,6-diaminopimeloyl-D-alanyl-D-alanine. UDP-N-acetylmuramoyl-L-alanyl-D-glutamyl-6-carboxy-L-lysyl-D-alanyl-D-alanine + di-trans,poly-cis-Undecaprenyl phosphate <=> UMP + Undecaprenyl-diphospho-N-acetylmuramoyl-L-alanyl-D-glutamyl-meso-2,6-diaminopimeloyl-D-alanyl-D-alanine (R05630, EC 2.7.8.13). Catalysed by phospho-N-acetylmuramoyl-pentapeptide-transferase: BN6_69150.
* Undecaprenyl-diphospho-N-acetylmuramoyl-L-alanyl-D-glutamyl-meso-2,6-diaminopimeloyl-D-alanyl-D-alanine => Undecaprenyl-diphospho-N-acetylmuramoyl-(N-acetylglucosamine)-L-alanyl-D-glutamyl-meso-2,6-diaminopimeloyl-D-alanyl-D-alanine. Undecaprenyl-diphospho-N-acetylmuramoyl-L-alanyl-D-glutamyl-meso-2,6-diaminopimeloyl-D-alanyl-D-alanine + UDP-N-acetyl-alpha-D-glucosamine <=> Undecaprenyl-diphospho-N-acetylmuramoyl-(N-acetylglucosamine)-L-alanyl-D-glutamyl-meso-2,6-diaminopimeloyl-D-alanyl-D-alanine + UDP (R05032, EC 2.4.1.227). Catalysed by UDP-N-acetylglucosamine--N-acetylmuramyl-(pentapeptide) pyrophosphoryl-undecaprenol N-acetylglucosamine transferase: murG.
* UDP-N-acetyl-3-(1-carboxyvinyl)-D-glucosamine => UDP-N-acetylmuramate. UDP-N-acetylmuramate + NADP+ <=> UDP-N-acetyl-3-(1-carboxyvinyl)-D-glucosamine + NADPH + H+ (R03192, EC 1.3.1.98). Catalysed by UDP-N-acetylmuramate dehydrogenase: murB.
* D-Alanine <=> D-Alanyl-D-alanine. ATP + 2 D-Alanine <=> ADP + Orthophosphate + D-Alanyl-D-alanine (R01150, EC 6.3.2.4). Catalysed by D-alanine-D-alanine ligase: ddl1 (BN6_34760), ddl3 (BN6_71760), ddl5 (BN6_85380), BN6_45370.
* trans,trans-Farnesyl diphosphate => di-trans,poly-cis-Undecaprenyl diphosphate. trans,trans-Farnesyl diphosphate + 8 Isopentenyl diphosphate <=> di-trans,poly-cis-Undecaprenyl diphosphate + 8 Diphosphate (R06447, EC 2.5.1.31). Catalysed by undecaprenyl diphosphate synthase: uppS2 (BN6_15000).
* di-trans,poly-cis-Undecaprenyl diphosphate => di-trans,poly-cis-Undecaprenyl phosphate. di-trans,poly-cis-Undecaprenyl diphosphate + H2O <=> di-trans,poly-cis-Undecaprenyl phosphate + Orthophosphate (R05627, EC 3.6.1.27). Catalysed by undecaprenyl-diphosphatase: uppP (BN6_41850).

## Other genes on the map
* ftsI5 (BN6_69180): peptidoglycan glycosyltransferase 3 [K03587; EC 3.4.16.4]
* ftsI1 (BN6_00250): Peptidoglycan glycosyltransferase [K05364]
* BN6_77520: Serine-type D-Ala-D-Ala carboxypeptidase [K07258; EC 3.4.16.4]
* BN6_38770: Serine-type D-Ala-D-Ala carboxypeptidase [K07258; EC 3.4.16.4]
* BN6_03450: D-alanyl-D-alaninecarboxypeptidase/D-alanyl-D-alanine-endopeptidase [K07259; EC 3.4.16.4, 3.4.21.-]
* BN6_44700: hypothetical protein [K07260; EC 3.4.17.14]
* BN6_39600: hypothetical protein [K07260; EC 3.4.17.14]
* BN6_49730: Peptidase M15B and M15C, DD-carboxypeptidase VanY/endolysin [K07260; EC 3.4.17.14]

This pathway is Peptidoglycan biosynthesis - Saccharothrix espanaensis.
KEGG pathway sesp00550
Class: Metabolism > Glycan biosynthesis and metabolism
